Organism: Chara braunii
Source: MapMan bin assignment (PLAZA 5.0)

Deubiquitinase recruiting protein (1):
CBR_g20272

MapMan bin: Vesicle trafficking > endocytic trafficking > ubiquitylated cargo adaptation > cargo deubiquitination
Identifier: 22.4.3.2
Parent bin: Vesicle trafficking > endocytic trafficking > ubiquitylated cargo adaptation
Child terms with annotated genes: Vesicle trafficking > endocytic trafficking > ubiquitylated cargo adaptation > cargo deubiquitination > deubiquitinase recruiting protein (BRO1) (1)
